One subsystem of EMBL GEMs Bacillus daliensis CGMCC 1 10369, a genome-scale metabolic model of Bacillus daliensis CGMCC 1 10369: 21 reactions and 20 genes.
The model file names no subsystems; reactions are grouped by the subsystem or pathway that their identifiers have in BiGG, VMH, KEGG or MetaCyc, so a group may be only a fragment of its pathway.

reaction | equation | compartment | EC | gene rule | PMID
Homoserine O trans acetylase | Acetyl-CoA + L-Homoserine <=> Coenzyme A + O Acetyl L homoserine | cytosol | 2.3.1.31 | WP_090843843.1 or WP_090844109.1 | -
O acetylhomoserine  thiol  lyase | Hydrogen sulfide + O Acetyl L homoserine => Acetate + H+ + L-Homocysteine | cytosol | 2.5.1.49 | WP_090843164.1 or WP_090843234.1 or WP_090843843.1 | -
Homocysteine S-methyltransferase | S-Adenosyl-L-methionine + L-Homocysteine => S-Adenosyl-L-homocysteine + H+ + L-Methionine | cytosol | 2.1.1.10 | WP_090843138.1 or WP_090843289.1 | -
S-adenosylhomocysteine nucleosidase | S-Adenosyl-L-homocysteine + H2O => Adenine + S-Ribosyl-L-homocysteine | cytosol | 3.2.2.9 | WP_090840934.1 or WP_090841129.1 | -
S-ribosylhomocysteine cleavage enzyme | S-Ribosyl-L-homocysteine => 4,5-dihydroxy-2,3-pentanedione + L-Homocysteine | cytosol | 4.4.1.21 | WP_090843474.1 | -
4,5-dihydroxy-2,3-pentanedione cyclization (spontaneous) | 4,5-dihydroxy-2,3-pentanedione => H2O + 4-hydroxy-5-methyl-3(2H)-furanone | cytosol | - | none (spontaneous) | -
Methionine synthase | 5-Methyltetrahydrofolate + L-Homocysteine => H+ + L-Methionine + 5,6,7,8-Tetrahydrofolate | cytosol | 2.1.1.13 | WP_090842722.1 or WP_090843121.1 or WP_090843289.1 or WP_090843711.1 or (WP_090842722.1 and WP_090843289.1) | -
Methionine adenosyltransferase | ATP + H2O + L-Methionine => S-Adenosyl-L-methionine + Phosphate + Diphosphate | cytosol | 2.5.1.6 | WP_090843174.1 | -
Cytosine 5 methyltransferase | S-Adenosyl-L-methionine + Cytosine <=> S-Adenosyl-L-homocysteine + H+ + 5-Methylcytosine | cytosol | 2.1.1.37 | WP_090842285.1 | -
Methionine g lyase | H2O + L-Methionine => 2-Oxobutanoate + Ammonium + Methanethiol | cytosol | 4.4.1.11 | WP_090842064.1 or WP_090843234.1 | -
Methionine oxidation (spontaneous) | Hydrogen peroxide + L-Methionine => H2O + L-Methionine Sulfoxide | cytosol | - | none (spontaneous) | -
L-methionine-S-oxide reductase | L-Methionine Sulfoxide + Reduced thioredoxin => H2O + L-Methionine + Oxidized thioredoxin | cytosol | 1.8.4.14 | WP_090839554.1 or (WP_090839554.1 and WP_090841274.1) | -
METS | 5-Methyltetrahydrofolate + L-Homocysteine => L-Methionine + 5,6,7,8-Tetrahydrofolate | cytosol | 2.1.1.13 | WP_090843121.1 or WP_090843711.1 | -
Metb1 | L-Cysteine + O Acetyl L homoserine => Acetate + L-Cystathionine + H+ | cytosol | 2.5.1.48 | WP_090843234.1 | -
Cystathionine g lyase | L-Cystathionine + H2O => 2-Oxobutanoate + L-Cysteine + Ammonium | cytosol | 4.4.1.1 | WP_090843106.1 or WP_090843234.1 | -
O-succinylhomoserine lyase (L-cysteine) | L-Cysteine + O-Succinyl-L-homoserine => L-Cystathionine + H+ + Succinate | cytosol | 2.5.1.48 | WP_090843106.1 or WP_090843234.1 or WP_090843843.1 | -
Cystathionine b-lyase | L-Cystathionine + H2O => L-Homocysteine + Ammonium + Pyruvate | cytosol | 4.4.1.8 | WP_090843234.1 or WP_090843491.1 | -
Homoserine O-succinyltransferase | L-Homoserine + Succinyl-CoA => Coenzyme A + O-Succinyl-L-homoserine | cytosol | 2.3.1.46 | WP_090844109.1 | -
O succinylhomoserine lyase  H2S | Hydrogen sulfide + O-Succinyl-L-homoserine => L-Homocysteine + Succinate | cytosol | 2.5.1.-, 2.5.1.48 | WP_090843714.1 | -
O-succinylhomoserine lyase (H2S) | Hydrogen sulfide + O-Succinyl-L-homoserine => H+ + L-Homocysteine + Succinate | cytosol | 2.5.1.48 | WP_090843106.1 or WP_090843234.1 or WP_090843843.1 | -
O succinylhomoserine lyase  elimination   reversible | H2O + O-Succinyl-L-homoserine => 2-Oxobutanoate + H+ + Ammonium + Succinate | cytosol | 4.2.99.9 | WP_090843106.1 or WP_090843234.1 or WP_090843714.1 | -

Genes: WP_090840934.1, WP_090841129.1, WP_090843164.1, WP_090843234.1, WP_090843843.1, WP_090843106.1, WP_090843491.1, WP_090842285.1, WP_090843138.1, WP_090843289.1, WP_090844109.1, WP_090843174.1, WP_090842064.1, WP_090842722.1, WP_090843121.1, WP_090843711.1, WP_090839554.1, WP_090841274.1, WP_090843474.1, WP_090843714.1

Subsystem: Methionine Metabolism